# RNA biosynthesis > RNA polymerase II-dependent transcription > transcription co-activation > SAGA complex

Organism: Quercus lobata
Source: MapMan bin assignment (PLAZA 5.0)

RNA biosynthesis > RNA polymerase II-dependent transcription > transcription co-activation > SAGA complex > HAT histone acetyltransferase module (10):
- LOC115987870 (uncharacterized LOC115987870)
- QL05p032480
- LOC115991739 (transcriptional adapter ADA2-like)
- HAG1 (histone acetyltransferase of the GNAT family 1)
- LOC115979431 (spectrin beta chain, brain)
- LOC115993096 (transcriptional adapter ADA2-like)
- LOC115976079 (uncharacterized LOC115976079)
- QL05p033603
- ADA2B (ADA2 2B)
- QL02p073949

RNA biosynthesis > RNA polymerase II-dependent transcription > transcription co-activation > SAGA complex > DUB histone deubiquitinating module (4):
- QL02p071462
- LOC115989876 (SAGA-associated factor-like protein)
- UBP22 (ubiquitin-specific protease 22)
- QL02p090317

RNA biosynthesis > RNA polymerase II-dependent transcription > transcription co-activation > SAGA complex > SPT recruitment module (19):
QL04p008924, QL03p060281, QL11p029100, QL03p072736, QL12p036527, LOC115971638, LOC115974748, QL11p053735, LOC115976883, QL06p032741, LOC115989372, QL12p030812, LOC115972454, QL02p062665, QL06p020738, QL05p081288, QL03p022329, QL05p003384, LOC115966229

RNA biosynthesis > RNA polymerase II-dependent transcription > transcription co-activation > SAGA complex > component CHR5 (1):
CHR5

Identifier: 15.3.4.3
Parent bin: RNA biosynthesis > RNA polymerase II-dependent transcription > transcription co-activation
Child terms with annotated genes: RNA biosynthesis > RNA polymerase II-dependent transcription > transcription co-activation > SAGA complex > HAT histone acetyltransferase module (10); RNA biosynthesis > RNA polymerase II-dependent transcription > transcription co-activation > SAGA complex > DUB histone deubiquitinating module (4); RNA biosynthesis > RNA polymerase II-dependent transcription > transcription co-activation > SAGA complex > SPT recruitment module (19); RNA biosynthesis > RNA polymerase II-dependent transcription > transcription co-activation > SAGA complex > component CHR5 (1)
